A KEGG organism pathway
Organism: Sulfitobacter mediterraneus (Prokaryotes > Bacteria > Alphaproteobacteria > Sulfitobacter)
Genes are placed on KEGG's reference pathway by orthology. The organism may not use every step.

Reaction sequence 1 (genes listed for only part of it):
(1) UDP-N-acetyl-alpha-D-glucosamine => UDP-3-O-(3-hydroxytetradecanoyl)-N-acetylglucosamine. (3R)-3-Hydroxytetradecanoyl-[acyl-carrier protein] + UDP-N-acetyl-alpha-D-glucosamine <=> Acyl-carrier protein + UDP-3-O-(3-hydroxytetradecanoyl)-N-acetylglucosamine (R04567, EC 2.3.1.129). Catalysed by UDP-N-acetylglucosamine acyltransferase: lpxA (JNX03_03835).
(2) UDP-3-O-(3-hydroxytetradecanoyl)-N-acetylglucosamine => UDP-3-O-(3-hydroxytetradecanoyl)-D-glucosamine. UDP-3-O-(3-hydroxytetradecanoyl)-N-acetylglucosamine + H2O <=> UDP-3-O-(3-hydroxytetradecanoyl)-D-glucosamine + Acetate (R04587, EC 3.5.1.108). Catalysed by UDP-3-O-[3-hydroxymyristoyl] N-acetylglucosamine deacetylase: JNX03_06545.
(3) UDP-3-O-(3-hydroxytetradecanoyl)-D-glucosamine => UDP-2,3-bis(3-hydroxytetradecanoyl)glucosamine. UDP-3-O-(3-hydroxytetradecanoyl)-D-glucosamine + (3R)-3-Hydroxytetradecanoyl-[acyl-carrier protein] <=> UDP-2,3-bis(3-hydroxytetradecanoyl)glucosamine + Acyl-carrier protein (R04550, EC 2.3.1.191). Catalysed by UDP-3-O-[3-hydroxymyristoyl] glucosamine N-acyltransferase: lpxD (JNX03_04795).
(4) UDP-2,3-bis(3-hydroxytetradecanoyl)glucosamine => Lipid X. UDP-2,3-bis(3-hydroxytetradecanoyl)glucosamine + H2O <=> UMP + Lipid X (R04549, EC 3.6.1.54). Catalysed by UDP-2,3-diacylglucosamine hydrolase: lpxI (JNX03_03840).
(5) UDP-2,3-bis(3-hydroxytetradecanoyl)glucosamine + Lipid X => Lipid A disaccharide. UDP-2,3-bis(3-hydroxytetradecanoyl)glucosamine + Lipid X <=> UDP + Lipid A disaccharide (R04606, EC 2.4.1.182). Catalysed by lipid-A-disaccharide synthase: lpxB (JNX03_03845).
(6) Lipid A disaccharide => 2,3,2'3'-Tetrakis(3-hydroxytetradecanoyl)-D-glucosaminyl-1,6-beta-D-glucosamine 1,4'-bisphosphate. ATP + Lipid A disaccharide <=> ADP + 2,3,2'3'-Tetrakis(3-hydroxytetradecanoyl)-D-glucosaminyl-1,6-beta-D-glucosamine 1,4'-bisphosphate (R04657, EC 2.7.1.130). Catalysed by tetraacyldisaccharide 4'-kinase: JNX03_14685.
(7) 2,3,2'3'-Tetrakis(3-hydroxytetradecanoyl)-D-glucosaminyl-1,6-beta-D-glucosamine 1,4'-bisphosphate => 3-Deoxy-D-manno-octulosonyl-lipid IV(A). 2,3,2'3'-Tetrakis(3-hydroxytetradecanoyl)-D-glucosaminyl-1,6-beta-D-glucosamine 1,4'-bisphosphate + CMP-3-deoxy-D-manno-octulosonate <=> 3-Deoxy-D-manno-octulosonyl-lipid IV(A) + CMP (R04658, EC 2.4.99.12). Catalysed by 3-deoxy-D-manno-octulosonic-acid transferase: JNX03_06335, JNX03_14690.
(8) 3-Deoxy-D-manno-octulosonyl-lipid IV(A) => KDO2-lipid IVA. 3-Deoxy-D-manno-octulosonyl-lipid IV(A) + CMP-3-deoxy-D-manno-octulosonate <=> KDO2-lipid IVA + CMP (R05074, EC 2.4.99.13). Catalysed by 3-deoxy-D-manno-octulosonic-acid transferase: JNX03_06335, JNX03_14690.
(9) KDO2-lipid IVA => Lauroyl-KDO2-lipid IV(A). Dodecanoyl-[acyl-carrier protein] + KDO2-lipid IVA <=> Lauroyl-KDO2-lipid IV(A) + Acyl-carrier protein (R05146, EC 2.3.1.241). Catalysed by Kdo2-lipid IVA lauroyltransferase/acyltransferase: JNX03_02000.
(10) Lauroyl-KDO2-lipid IV(A) => KDO2-lipid A. Reaction R05075. No gene is listed for this step.

Further reactions:
* Lipid IVB => Deacyl-lipid IVB. Lipid IVB + H2O <=> Deacyl-lipid IVB + (R)-3-Hydroxymyristic acid (R12198, EC 3.1.1.-). Catalysed by lipid A 3-O-deacylase: JNX03_17450.
* 2,3,2'3'-Tetrakis(3-hydroxytetradecanoyl)-D-glucosaminyl-1,6-beta-D-glucosamine 1,4'-bisphosphate => Deacyl-lipid IVA. 2,3,2'3'-Tetrakis(3-hydroxytetradecanoyl)-D-glucosaminyl-1,6-beta-D-glucosamine 1,4'-bisphosphate + H2O <=> Deacyl-lipid IVA + (R)-3-Hydroxymyristic acid (R12199, EC 3.1.1.-). Catalysed by lipid A 3-O-deacylase: JNX03_17450.
* Octadecanoyl-[acyl-carrier protein] + H. pylori KDO2-lipid IVA <=> Stearoyl-KDO2-lipid IVA + Acyl-carrier protein (R12193, EC 2.3.1.-). Catalysed by Kdo2-lipid IVA lauroyltransferase/acyltransferase: JNX03_02000.
* 3-Deoxy-D-manno-octulosonyl-lipid IV(A) + CMP-3-deoxy-D-manno-octulosonate <=> Di[3-deoxy-D-manno-octulosonyl]-lipid IV(A) + CMP (R06285, EC 2.4.99.13). Catalysed by 3-deoxy-D-manno-octulosonic-acid transferase: JNX03_06335, JNX03_14690.

Name of this pathway: Lipopolysaccharide biosynthesis - Sulfitobacter mediterraneus
KEGG pathway smed00540
Class: Metabolism > Glycan biosynthesis and metabolism

Lipopolysaccharide (LPS) is the major component of the outer membrane of Gram-negative bacteria consisting of three domains: a hydrophobic anchor called lipid A, a non-repeating core oligosaccharide (OS) and a repetitive glycan polymer called O-antigen or O-polysaccharide (O-PS). The enzymes for the biosynthesis of lipid A are well conserved among Gram-negative bacterial species. The core OS connecting lipid A with O-antigen is divided into inner and outer parts. Five core types, K-12 and R1-R4, are identified in Escherichia coli, with the common inner part composed of Kdo (ketodeoxyoctulosonic acid) and Hep (heptose) residues and the outer part made of various sugar residues. O-antigen is the most variable part used for serotyping of pathogenic Escherichia coli, where about 170 types are known. All three domains are involved in toxicity, pathogenicity, antimicrobial resistance and other activities.
